Organism: Thermodesulfovibrio aggregans. Proteins placed by automatic annotation (unreviewed entries).

Member: 6-carboxytetrahydropterin synthase (EC 4.1.2.50). Genes: TAGGR_2350 (A0A0U9HWP4)
  7,8-dihydroneopterin 3'-triphosphate + H2O = 6-carboxy-5,6,7,8-tetrahydropterin + triphosphate + acetaldehyde + 2 H(+) [RHEA:27966]
Member: 7-carboxy-7-deazaguanine synthase (EC 4.3.99.3). Genes: queE (TAGGR_2117, A0A0U9HWN4)
  6-carboxy-5,6,7,8-tetrahydropterin + H(+) = 7-carboxy-7-carbaguanine + NH4(+) [RHEA:27974]
Member: 7-cyano-7-deazaguanine synthase (EC 6.3.4.20). Genes: queC (TAGGR_2234, A0A0U9HQP5)
  7-carboxy-7-carbaguanine + NH4(+) + 2 ATP = 7-cyano-7-carbaguanine + 2 AMP + 2 diphosphate + 2 H(+) [RHEA:27982]

Pathway: 7-cyano-7-deazaguanine biosynthesis (purine metabolism) in Thermodesulfovibrio aggregans.
